Organism: Photobacterium gaetbulicola Gung47. Proteins placed by automatic annotation (unreviewed entries).

Sub-pathway: 2-oxobutanoate from L-threonine
Step 1 of 1: threonine ammonia-lyase (EC 4.3.1.19). Genes: ilvA (H744_2c0292, A0A0C5W691)
  L-threonine = 2-oxobutanoate + NH4(+) [RHEA:22108]

Sub-pathway: L-isoleucine from 2-oxobutanoate
Step 1 of 4: acetolactate synthase (EC 2.2.1.6). Genes: H744_2c3350 (A0A0C5WDZ7), H744_2c0289 (A0A0C5WIR8), H744_2c3349 (A0A0C5X3K3)
  2 pyruvate + H(+) = (2S)-2-acetolactate + CO2 [RHEA:25249]
Step 2 of 4: ketol-acid reductoisomerase (NADP(+)) (EC 1.1.1.86); ketol-acid reductoisomerase [NAD(P)(+)] (EC 1.1.1.383). Genes: ilvC (H744_2c0257, A0A0C5WV72)
  (2R)-2,3-dihydroxy-3-methylbutanoate + NADP(+) = (2S)-2-acetolactate + NADPH + H(+) [RHEA:22068]
  (2R,3R)-2,3-dihydroxy-3-methylpentanoate + NADP(+) = (S)-2-ethyl-2-hydroxy-3-oxobutanoate + NADPH + H(+) [RHEA:13493]
Step 3 of 4: dihydroxy-acid dehydratase (EC 4.2.1.9). Genes: ilvD (H744_2c0291, A0A0C5WVA7)
  (2R,3R)-2,3-dihydroxy-3-methylpentanoate = (S)-3-methyl-2-oxopentanoate + H2O [RHEA:27694]
  (2R)-2,3-dihydroxy-3-methylbutanoate = 3-methyl-2-oxobutanoate + H2O [RHEA:24809]
Step 4 of 4: branched-chain-amino-acid transaminase (EC 2.6.1.42). Genes: ilvE (H744_2c0290, A0A0C5WPP3)
  L-isoleucine + 2-oxoglutarate = (S)-3-methyl-2-oxopentanoate + L-glutamate [RHEA:24801]
  L-valine + 2-oxoglutarate = 3-methyl-2-oxobutanoate + L-glutamate [RHEA:24813]
  L-leucine + 2-oxoglutarate = 4-methyl-2-oxopentanoate + L-glutamate [RHEA:18321]

Pathway: L-isoleucine biosynthesis (amino-acid biosynthesis) in Photobacterium gaetbulicola Gung47.
